Organism: Granulicella rosea. Proteins placed by automatic annotation (unreviewed entries).

Member: phosphogluconate dehydratase (EC 4.2.1.12). Genes: edd (SAMN05421770_11425, A0A239MI94)
  6-phospho-D-gluconate = 2-dehydro-3-deoxy-6-phospho-D-gluconate + H2O [RHEA:17277]

Pathway: Entner-Doudoroff pathway (carbohydrate metabolism) in Granulicella rosea.
